One subsystem of Paraburkholderia_fungorum_MAG_01_testmultiplegenomes (TheMEMOLab/SalmonMicrobialGenomeAtlas_SMGA), a genome-scale metabolic model of Paraburkholderia fungorum: 12 reactions and 12 genes.
The model file names no subsystems; reactions are grouped by the subsystem or pathway that their identifiers have in BiGG, VMH, KEGG or MetaCyc, so a group may be only a fragment of its pathway.

1. Acetyl CoA acetyl CoA C acetyltransferase, EC 2.3.1.9
   2 Acetyl-CoA -> CoA + Acetoacetyl-CoA  (cytosol)
   Genes: Paraburkholderia_fungorum_MAG_01__testmultiplegenomes.RAST.CDS.2450 or Paraburkholderia_fungorum_MAG_01__testmultiplegenomes.RAST.CDS.1545

2. S 3 Hydroxybutanoyl CoA NAD plus oxidoreductase, EC 1.1.1.211, 1.1.1.35
   NAD+ + (S)-3-Hydroxybutanoyl-CoA <-> H+ + NADH + Acetoacetyl-CoA  (cytosol)
   Genes: (Paraburkholderia_fungorum_MAG_01__testmultiplegenomes.RAST.CDS.915 or Paraburkholderia_fungorum_MAG_01__testmultiplegenomes.RAST.CDS.105) or (Paraburkholderia_fungorum_MAG_01__testmultiplegenomes.RAST.CDS.105 or Paraburkholderia_fungorum_MAG_01__testmultiplegenomes.RAST.CDS.859 or Paraburkholderia_fungorum_MAG_01__testmultiplegenomes.RAST.CDS.1220 or Paraburkholderia_fungorum_MAG_01__testmultiplegenomes.RAST.CDS.2428 or Paraburkholderia_fungorum_MAG_01__testmultiplegenomes.RAST.CDS.1095) or Paraburkholderia_fungorum_MAG_01__testmultiplegenomes.RAST.CDS.1097

3. Palmitoyl CoA oxygen 2 oxidoreductase, EC 1.3.3.6, 1.3.8.9, 1.3.99.-
   H+ + FAD + Palmitoyl-CoA (n-C16:0CoA) <-> FADH2 + Trans-Hexadec-2-enoyl-CoA  (cytosol)
   Genes: Paraburkholderia_fungorum_MAG_01__testmultiplegenomes.RAST.CDS.2452 or Paraburkholderia_fungorum_MAG_01__testmultiplegenomes.RAST.CDS.1443 or Paraburkholderia_fungorum_MAG_01__testmultiplegenomes.RAST.CDS.106

4. Glutaryl CoA acceptor 2 3 oxidoreductase decarboxylating, EC 1.3.99.7
   H+ + FAD + Glutaryl-CoA mitochondria -> CO2 + FADH2 + Crotonoyl-CoA  (cytosol)
   Genes: Paraburkholderia_fungorum_MAG_01__testmultiplegenomes.RAST.CDS.1443

5. Butanoyl CoA oxygen 2 oxidoreductase, EC 1.3.3.6, 1.3.8.1, 1.3.99.-
   FADH2 + Crotonoyl-CoA -> H+ + FAD + Butanoyl-CoA  (cytosol)
   Genes: Paraburkholderia_fungorum_MAG_01__testmultiplegenomes.RAST.CDS.2452 or Paraburkholderia_fungorum_MAG_01__testmultiplegenomes.RAST.CDS.1443

6. S 3 Hydroxybutanoyl CoA hydro lyase, EC 4.2.1.-, 4.2.1.17, 4.2.1.55
   (S)-3-Hydroxybutanoyl-CoA -> H2O + Crotonoyl-CoA  (cytosol)
   Genes: Paraburkholderia_fungorum_MAG_01__testmultiplegenomes.RAST.CDS.105 or Paraburkholderia_fungorum_MAG_01__testmultiplegenomes.RAST.CDS.859 or Paraburkholderia_fungorum_MAG_01__testmultiplegenomes.RAST.CDS.1220 or Paraburkholderia_fungorum_MAG_01__testmultiplegenomes.RAST.CDS.2428 or Paraburkholderia_fungorum_MAG_01__testmultiplegenomes.RAST.CDS.1095

7. S 3 Hydroxybutanoyl CoA 3 epimerase, EC 5.1.2.3
   (S)-3-Hydroxybutanoyl-CoA <-> 3hbcoa_R  (cytosol)
   Genes: Paraburkholderia_fungorum_MAG_01__testmultiplegenomes.RAST.CDS.105

8. Octanoyl CoA oxygen 2 oxidoreductase, EC 1.3.3.6, 1.3.99.-, 1.3.99.13
   H+ + FAD + Octanoyl-CoA (n-C8:0CoA) <-> FADH2 + Trans-Oct-2-enoyl-CoA  (cytosol)
   Genes: Paraburkholderia_fungorum_MAG_01__testmultiplegenomes.RAST.CDS.2452 or Paraburkholderia_fungorum_MAG_01__testmultiplegenomes.RAST.CDS.1443 or Paraburkholderia_fungorum_MAG_01__testmultiplegenomes.RAST.CDS.106

9. Lauroyl CoA acceptor 2 3 oxidoreductase, EC 1.3.3.6, 1.3.99.-, 1.3.99.13
   H+ + FAD + Dodecanoyl-CoA (n-C12:0CoA) <-> FADH2 + Trans-Dodec-2-enoyl-CoA  (cytosol)
   Genes: Paraburkholderia_fungorum_MAG_01__testmultiplegenomes.RAST.CDS.2452 or Paraburkholderia_fungorum_MAG_01__testmultiplegenomes.RAST.CDS.1443 or Paraburkholderia_fungorum_MAG_01__testmultiplegenomes.RAST.CDS.106

10. Tetradecanoyl CoA acceptor 2 3 oxidoreductase, EC 1.3.3.6, 1.3.99.-, 1.3.99.13
   H+ + FAD + Tetradecanoyl-CoA (n-C14:0CoA) <-> FADH2 + Trans-Tetradec-2-enoyl-CoA  (cytosol)
   Genes: Paraburkholderia_fungorum_MAG_01__testmultiplegenomes.RAST.CDS.1443 or Paraburkholderia_fungorum_MAG_01__testmultiplegenomes.RAST.CDS.106

11. Hexanoyl CoA acceptor 2 3 oxidoreductase, EC 1.3.3.6, 1.3.8.1, 1.3.99.-
   H+ + FAD + Hexanoyl-CoA (n-C6:0CoA) <-> FADH2 + Trans-Hex-2-enoyl-CoA  (cytosol)
   Genes: Paraburkholderia_fungorum_MAG_01__testmultiplegenomes.RAST.CDS.2452 or Paraburkholderia_fungorum_MAG_01__testmultiplegenomes.RAST.CDS.1443 or Paraburkholderia_fungorum_MAG_01__testmultiplegenomes.RAST.CDS.106

12. Decanoyl CoA acceptor 2 3 oxidoreductase, EC 1.3.3.6, 1.3.99.-, 1.3.99.13
   H+ + FAD + Decanoyl-CoA (n-C10:0CoA) <-> FADH2 + Trans-Dec-2-enoyl-CoA  (cytosol)
   Genes: Paraburkholderia_fungorum_MAG_01__testmultiplegenomes.RAST.CDS.2452 or Paraburkholderia_fungorum_MAG_01__testmultiplegenomes.RAST.CDS.1443 or Paraburkholderia_fungorum_MAG_01__testmultiplegenomes.RAST.CDS.106

Subsystem: Fatty Acid Degradation